A KEGG organism pathway
Organism: Planctobacterium marinum (Prokaryotes > Bacteria > other Gammaproteobacteria > Planctobacterium)
Projected from a reference pathway through KEGG orthologs, so not all of it need apply to this organism.
Only part of this genome's gene assignments is listed here.

## Interactions and regulation (reference wiring, genes placed by orthology)
  Key: -> activation, -| inhibition, => induced expression, =| repressed expression, --- binding, -+- dissociation, ..> indirect effect, -/- lost interaction, ... state change.
  Orthophosphate is linked to phoR (relation type not given)
  phoR -> phoB (phosphorylation)
  phoB => phoA/MACH26_34280 [ALP]
  Magnesium cation is linked to MACH26_14570 [phoQ] (relation type not given)
  Polymyxin B is linked to MACH26_14570 [phoQ] (relation type not given)
  Potassium cation is linked to envZ (relation type not given)
  envZ -> ompR (phosphorylation)
  drrA => phoA/MACH26_34280 [ALP]; pstS
  cpxA -> cpxR (phosphorylation)
  csrA => MACH26_37050 [barA]
  MACH26_37050 [barA] -> gacA (phosphorylation)
  L-Noradrenaline/L-Adrenaline -> MACH26_25880 [qseC]
  MACH26_25880 [qseC] -> pmrA (phosphorylation)
  pmrA => fliC_1/MACH26_15260 [fliC]/MACH26_33250 [fliC]; fliA
  Ubiquinone/Menaquinone/2-Demethylmenaquinone -| MACH26_07060 [arcB]
  MACH26_07060 [arcB] -> arcA-1 (phosphorylation)
  glnD -> glnB
  glnB -> glnL
  glnL -> glnG (phosphorylation)
  glnG => glnA
  Nitrogen is linked to glnL (relation type not given)
  L-Noradrenaline/L-Adrenaline is linked to MACH26_25880 [qseC] (relation type not given)
  the complex of cheA_1/cheA_2 + MACH26_23250 [mcp] -> MACH26_28840 [cheY]/MACH26_41070 [cheY]; cheB1_1/cheB1_2 (phosphorylation)
  cheB1_1/cheB1_2 -| MACH26_23250 [mcp] (demethylation)
  cheR/cheR2 -> MACH26_23250 [mcp] (methylation)
  flrA => flrB
  rpoN => flrB

## Genes
  maeA (MACH26_37440): NAD-dependent malic enzyme [K00027; EC 1.1.1.38]
  ccoN (MACH26_20650): cytochrome c oxidase, cbb3-type subunit I [K00404; EC 7.1.1.9]
  ccoO1 (MACH26_20640): cytochrome c oxidase cbb3-type subunit II [K00405]
  ccoQ (MACH26_20630): cytochrome c oxidase cbb3-type subunit IV [K00407]
  petA (MACH26_07370): ubiquinol-cytochrome c reductase iron-sulfur subunit [K00411; EC 7.1.1.8]
  MACH26_34960: cytochrome ubiquinol oxidase subunit I [K00425; EC 7.1.1.7]
  MACH26_34950: cytochrome bd ubiquinol oxidase subunit II [K00426; EC 7.1.1.7]
  cheR (MACH26_33380): chemotaxis protein CheR [K00575; EC 2.1.1.80]
  cheR2 (MACH26_39040): chemotaxis protein methyltransferase 2 [K00575; EC 2.1.1.80]
  ivdA (MACH26_23180): acetyl-CoA acetyltransferase [K00626; EC 2.3.1.9]
  glnD (MACH26_31420): bifunctional uridylyltransferase/uridylyl-removing enzyme [K00990; EC 2.7.7.59]
  phoA (MACH26_34270): alkaline phosphatase [K01077; EC 3.1.3.1]
  MACH26_34280: hypothetical protein [K01077; EC 3.1.3.1]
  phoD (MACH26_34520): alkaline phosphatase [K01113; EC 3.1.3.1]
  glsA (MACH26_18160): glutaminase [K01425; EC 3.5.1.2]
  MACH26_41670: hypothetical protein [K01467; EC 3.5.2.6]
  glnA (MACH26_06250): glutamine synthetase [K01915; EC 6.3.1.2]
  pstS (MACH26_08150): phosphate transport system substrate-binding protein [K02040]
  ctaA (MACH26_00810): cytochrome b561 [K02259; EC 1.17.99.9]
  dnaA (MACH26_00010): chromosomal replication initiator protein [K02313]
  fliA (MACH26_32440): RNA polymerase sigma factor FliA [K02405]
  MACH26_15260: flagellin [K02406]
  fliC_1 (MACH26_28170): flagellin [K02406]
  MACH26_33250: flagellin [K02406]
  rpoN (MACH26_07170): RNA polymerase sigma-54 factor [K03092]
  MACH26_23250: chemotaxis transducer [K03406]
  cheA_1 (MACH26_32410): chemotaxis protein CheA [K03407; EC 2.7.13.3]
  cheA_2 (MACH26_39100): chemotaxis protein CheA [K03407; EC 2.7.13.3]
  cheB1_1 (MACH26_32400): chemotaxis response regulator protein-glutamate methylesterase of group 1 operon [K03412; EC 3.1.1.61, 3.5.1.44]
  cheB1_2 (MACH26_39020): chemotaxis response regulator protein-glutamate methylesterase of group 1 operon [K03412; EC 3.1.1.61, 3.5.1.44]
  MACH26_28840: response regulator [K03413]
  MACH26_41070: hypothetical protein [K03413]
  csrA (MACH26_28610): carbon storage regulator [K03563]
  glnB (MACH26_12230): nitrogen regulatory protein P-II 1 [K04751]
  MACH26_19490: 5-hydroxyisourate hydrolase [K07127; EC 3.5.2.17]
  msrP (MACH26_22760): methionine sulfoxide reductase catalytic subunit [K07147; EC 1.8.-.-]
  fecR (MACH26_02850): sensor [K07165]
  MACH26_15940: hypothetical protein [K07165]
  phoR (MACH26_08140): PAS domain-containing sensor histidine kinase [K07636; EC 2.7.13.3]
  MACH26_14570: two-component sensor histidine kinase [K07637; EC 2.7.13.3]
  envZ (MACH26_01250): two-component sensor histidine kinase [K07638; EC 2.7.13.3]
  MACH26_04090: two-component sensor histidine kinase [K07639; EC 2.7.13.3]
  cpxA (MACH26_38920): two-component sensor histidine kinase [K07640; EC 2.7.13.3]
  MACH26_03710: two-component sensor histidine kinase [K07642; EC 2.7.13.3]
  MACH26_38320: hypothetical protein [K07642; EC 2.7.13.3]
  MACH26_25880: hypothetical protein [K07645; EC 2.7.13.3]
  MACH26_07060: aerobic respiration control sensor protein [K07648; EC 2.7.13.3]
  phoB (MACH26_08130): two-component system, OmpR family, phosphate regulon response regulator PhoB [K07657]
  ompR (MACH26_01260): two-component system, OmpR family, phosphate regulon response regulator OmpR [K07659]
  cpxR (MACH26_38910): two-component system, OmpR family, response regulator CpxR [K07662]
  pmrA (MACH26_25870): two-component system, OmpR family, response regulator QseB [K07666]
  MACH26_37050: hypothetical protein [K07678; EC 2.7.13.3]
  gacA (MACH26_21440): two-component system, NarL family, invasion response regulator UvrY [K07689]
  glnL (MACH26_06230): two-component system sensor histidine kinase NtrB [K07708; EC 2.7.13.3]
  glnG (MACH26_06220): two-component system, NtrC family, nitrogen regulation response regulator GlnG [K07712]
  arcA-1 (MACH26_36260): two-component system, OmpR family, aerobic respiration control protein ArcA [K07773]
  drrA (MACH26_35380): two-component system, OmpR family, response regulator RegX3 [K07776]
  MACH26_11890: histidine kinase [K07778; EC 2.7.13.3]
  cusA (MACH26_07820): copper/silver efflux system protein [K07787]
  cusC (MACH26_07800): outer membrane protein, copper/silver efflux system [K07796]
  MACH26_29770: ABC transporter [K09697; EC 7.2.2.4]
  flrA (MACH26_32670): sigma-54 dependent transcriptional regulator, flagellar regulatory protein [K10941]
  flrB (MACH26_32640): sensor histidine kinase [K10942; EC 2.7.13.3]
  MACH26_09480: C4-dicarboxylate ABC transporter [K11688]
  MACH26_28360: C4-dicarboxylate ABC transporter [K11688]
  MACH26_07640: outer membrane channel protein TolC [K12340]
  msrQ (MACH26_22770): methionine sulfoxide reductase heme-binding subunit [K17247]
  MACH26_25550: protein-tyrosine-phosphatase [K25307; EC 3.1.3.48]

This pathway is Two-component system - Planctobacterium marinum.
KEGG pathway pmaw02020
Class: Environmental Information Processing > Signal transduction
